# Protein homeostasis > proteolysis > aspartic-type peptidase activities > A1-class protease (Pepsin)

Organism: Populus trichocarpa
Source: MapMan bin assignment (PLAZA 5.0)

Genes assigned to this bin (84):
LOC7466839, LOC7458442, LOC18105696, LOC7474695, LOC18100932, Potri.018G097801, Potri.006G087550, LOC18099089, LOC18100099, LOC7460244, LOC7462271, LOC7471622, LOC7465443, LOC7465444, LOC7466319, LOC7467196, LOC18095039, LOC7478872, LOC7465441, LOC7483083, LOC7496469, Potri.008G118100, Potri.007G099301, LOC18111207, LOC7455772,
LOC18109755, LOC18103882, LOC18096934, LOC7462270, LOC7480705, Potri.003G105300, LOC7478314, LOC7486665, LOC7489757, LOC7455397, LOC18104814, LOC18106004, LOC7487401, LOC7467558, LOC7455214, LOC7466455, LOC7465018, LOC7469165, LOC7485292, LOC7465438, LOC18097350, LOC18094631, LOC7464809, LOC18099139, LOC7488337,
Potri.019G065100, LOC7463198, LOC7486318, LOC7458443, LOC7486997, LOC7486507, LOC7481632, LOC18101727, LOC7490385, LOC7497254, LOC18108376, LOC18109727, LOC7477206, Potri.013G070325, LOC18106618, LOC7466736, Potri.006G232500, LOC7466910, LOC7458299, LOC7465982, LOC7454976, LOC7456689, Potri.019G064800, LOC112325265, LOC18105515,
LOC18094314, LOC7460067, LOC18108745, LOC7486774, LOC18107996, LOC7478710, LOC7479135, LOC7464629, LOC7459874

Identifier: 19.4.3.1
Parent bin: Protein homeostasis > proteolysis > aspartic-type peptidase activities
